Guanine degradation in Collimonas fungivorans Ter331

Class: Purine metabolism. Proteins placed by automatic annotation (unreviewed entries).

Sub-pathway: xanthine from guanine
Step 1 of 1: guanine deaminase (EC 3.5.4.3). Genes: guaD (CFU_4147, G0AFG1)
  guanine + H2O + H(+) = xanthine + NH4(+) [RHEA:14665]
